N(7)-methylguanine-tRNA biosynthesis in Phreatobacter stygius

Class: tRNA modification. Proteins placed by automatic annotation (unreviewed entries).

Member: tRNA (guanine(46)-N(7))-methyltransferase (EC 2.1.1.33). Genes: trmB (E8M01_19435, A0A4D7BDX6)
  guanosine(46) in tRNA + S-adenosyl-L-methionine = N(7)-methylguanosine(46) in tRNA + S-adenosyl-L-homocysteine [RHEA:42708]
